Organism: Caballeronia catudaia. Proteins placed by automatic annotation (unreviewed entries).

Sub-pathway: lipid IV(A) from (3R)-3-hydroxytetradecanoyl-[acyl-carrier-protein] and UDP-N-acetyl-alpha-D-glucosamine
Step 1 of 6: acyl-[acyl-carrier-protein]--UDP-N-acetylglucosamine O-acyltransferase (EC 2.3.1.129). Genes: lpxA (AWB75_02754, A0A158AZI5)
  a (3R)-hydroxyacyl-[ACP] + UDP-N-acetyl-alpha-D-glucosamine = a UDP-3-O-[(3R)-3-hydroxyacyl]-N-acetyl-alpha-D-glucosamine + holo-[ACP] [RHEA:67812]
Step 2 of 6: UDP-3-O-acyl-N-acetylglucosamine deacetylase (EC 3.5.1.108). Genes: lpxC (AWB75_06594, A0A158DEW9)
  a UDP-3-O-[(3R)-3-hydroxyacyl]-N-acetyl-alpha-D-glucosamine + H2O = a UDP-3-O-[(3R)-3-hydroxyacyl]-alpha-D-glucosamine + acetate [RHEA:67816]
Step 4 of 6: UDP-2,3-diacylglucosamine diphosphatase (EC 3.6.1.54). Genes: lpxH (AWB75_01899, A0A158A978)
  UDP-2-N,3-O-bis[(3R)-3-hydroxytetradecanoyl]-alpha-D-glucosamine + H2O = 2-N,3-O-bis[(3R)-3-hydroxytetradecanoyl]-alpha-D-glucosaminyl 1-phosphate + UMP + 2 H(+) [RHEA:25213]
Step 6 of 6: tetraacyldisaccharide 4'-kinase (EC 2.7.1.130). Genes: lpxK (AWB75_00601, A0A157ZFL2)
  a lipid A disaccharide + ATP = a lipid IVA + ADP + H(+) [RHEA:67840]

Pathway: lipid IV(A) biosynthesis (glycolipid biosynthesis) in Caballeronia catudaia.
